Organism: Treponema denticola ATCC 35405. Proteins placed by automatic annotation (unreviewed entries).

Member: epoxyqueuosine reductase (EC 1.17.99.6). Genes: queH (TDE_2121, Q73KU6)
  epoxyqueuosine(34) in tRNA + AH2 = queuosine(34) in tRNA + A + H2O [RHEA:32159]

Pathway: tRNA-queuosine biosynthesis (trna modification) in Treponema denticola ATCC 35405.
